mRNA surveillance pathway - Stereum hirsutum
KEGG pathway shs03015
Organism: Stereum hirsutum (Eukaryotes > Fungi > Basidiomycetes > Agaricomycetes)
Projected from a reference pathway through KEGG orthologs, so not all of it need apply to this organism.
Class: Genetic Information Processing > Translation

Interactions and regulation (reference wiring, genes placed by orthology)
* STEHIDRAFT_59325 [NCBP1] binds STEHIDRAFT_119001 [NCBP2].
* STEHIDRAFT_129176 [CLP1] binds STEHIDRAFT_142435 [PCF11]/STEHIDRAFT_167626 [PCF11].
* The complex of STEHIDRAFT_117410 [FIP1L1] + STEHIDRAFT_134840 [CPSF3] + STEHIDRAFT_94995 [CPSF2] + STEHIDRAFT_65512 [CPSF1] + STEHIDRAFT_47086 [CPSF4] binds the complex of STEHIDRAFT_92044 [PFS2] + STEHIDRAFT_165427 [WDR82] + STEHIDRAFT_97347 [MPE1] + STEHIDRAFT_123925 [PPP1C]/STEHIDRAFT_93847 [PPP1C] + STEHIDRAFT_54068 [SSU72].
* STEHIDRAFT_118506 [NXF] binds STEHIDRAFT_117849 [NXT1_2].
* STEHIDRAFT_79307 [SYMPK] binds the complex of STEHIDRAFT_78229 [CSTF2] + STEHIDRAFT_59648 [CSTF3].
* STEHIDRAFT_59958 [MSI] binds STEHIDRAFT_108688 [PABPC]/STEHIDRAFT_93788 [PABPC].
* STEHIDRAFT_129100 [ETF1] binds the complex of STEHIDRAFT_105939 [UPF2] + STEHIDRAFT_146836 [UPF3].
* The complex of STEHIDRAFT_105939 [UPF2] + STEHIDRAFT_146836 [UPF3] binds STEHIDRAFT_76469 [ERF3].
* STEHIDRAFT_76469 [ERF3] binds STEHIDRAFT_108688 [PABPC]/STEHIDRAFT_93788 [PABPC].

Genes
* STEHIDRAFT_59325: hypothetical protein [K12882]
* STEHIDRAFT_119001: RNA-binding domain-containing protein [K12883]
* STEHIDRAFT_146836: hypothetical protein [K14328]
* STEHIDRAFT_57999: RNA-binding domain-containing protein [K12876]
* STEHIDRAFT_140562: mago nashi [K12877]
* STEHIDRAFT_120185: DEAD-domain-containing protein [K13025; EC 5.6.2.7]
* STEHIDRAFT_145790: hypothetical protein [K14324]
* STEHIDRAFT_119773: hypothetical protein [K12881]
* STEHIDRAFT_145663: hypothetical protein [K12881]
* STEHIDRAFT_94454: hypothetical protein [K12881]
* STEHIDRAFT_118517: ATP-dependent RNA helicase DBP5 [K18655; EC 5.6.2.7]
* STEHIDRAFT_170227: hypothetical protein [K18723]
* STEHIDRAFT_118506: NTF2-like protein [K14284]
* STEHIDRAFT_117849: NTF2-like protein [K14285]
* STEHIDRAFT_157001: P-loop containing nucleoside triphosphate hydrolase protein [K12812; EC 5.6.2.7]
* STEHIDRAFT_160081: P-loop containing nucleoside triphosphate hydrolase protein [K12812; EC 5.6.2.7]
* STEHIDRAFT_154602: hypothetical protein [K13171]
* STEHIDRAFT_166579: hypothetical protein [K00565; EC 2.1.1.56]
* STEHIDRAFT_99622: cleavage and polyadenylation specific factor 5 [K14397]
* STEHIDRAFT_122623: poly-A polymerase [K14376; EC 2.7.7.19]
* STEHIDRAFT_129176: Clp1-domain-containing protein [K14399; EC 2.7.1.78]
* STEHIDRAFT_142435: hypothetical protein [K14400]
* STEHIDRAFT_167626: hypothetical protein [K14400]
* STEHIDRAFT_65512: hypothetical protein [K14401]
* STEHIDRAFT_94995: hypothetical protein [K14402]
* STEHIDRAFT_134840: mRNA 3'-end-processing protein YSH1 [K14403; EC 3.1.27.-]
* STEHIDRAFT_47086: hypothetical protein [K14404]
* STEHIDRAFT_117410: hypothetical protein [K14405]
* STEHIDRAFT_97347: DWNN-domain-containing protein [K15541]
* STEHIDRAFT_92044: WD40 repeat-like protein [K15542]
* STEHIDRAFT_165427: WD40 repeat-like protein [K14962]
* STEHIDRAFT_123925: Metallo-dependent phosphatase [K06269; EC 3.1.3.16]
* STEHIDRAFT_93847: serine/threonine-protein phosphatase PP1 [K06269; EC 3.1.3.16]
* STEHIDRAFT_54068: Ssu72-like protein [K15544; EC 3.1.3.16]
* STEHIDRAFT_78229: hypothetical protein [K14407]
* STEHIDRAFT_59648: Suf-domain-containing protein [K14408]
* STEHIDRAFT_79307: hypothetical protein [K06100]
* STEHIDRAFT_59958: RNA-binding domain-containing protein [K14411]
* STEHIDRAFT_108688: polyadenylate binding protein [K13126]
* STEHIDRAFT_93788: hypothetical protein [K13126]
* STEHIDRAFT_129100: peptide chain release factor eRF/aRF subunit 1 [K03265]
* STEHIDRAFT_76469: hypothetical protein [K03267]
* STEHIDRAFT_105939: ARM repeat-containing protein [K14327]
* STEHIDRAFT_90754: serine/threonine specific protein phosphatase Sit4 [K04382; EC 3.1.3.16]
* STEHIDRAFT_89502: ARM repeat-containing protein [K03456]
* STEHIDRAFT_87376: protein phosphatase 2A regulatory
* STEHIDRAFT_119175: protein phosphatase 2A regulatory
* STEHIDRAFT_59918: EF Tu GTP binding domain-containing protein [K14416]
